7,8-dihydroneopterin triphosphate biosynthesis in Sphingomonas spermidinifaciens

Class: Cofactor biosynthesis. Proteins placed by automatic annotation (unreviewed entries).

Sub-pathway: 7,8-dihydroneopterin triphosphate from GTP
Step 1 of 1: GTP cyclohydrolase I (EC 3.5.4.16). Genes: folE (COC42_01635, A0A2A4B5T4)
  GTP + H2O = 7,8-dihydroneopterin 3'-triphosphate + formate + H(+) [RHEA:17473]
